Bradi2g42240 targets
Brachypodium distachyon, PlantRegMap

Method: promoter motif matches that lie in conserved elements or pass the FunTFBS conservation filter

Targets with a motif in a conserved element (16):
Bradi3g52990, Bradi2g49580, Bradi3g09020, Bradi2g53107, Bradi1g10900, Bradi3g27775, Bradi5g10640, Bradi2g35671, Bradi2g45970, Bradi1g53900, Bradi2g50300, Bradi3g37940, Bradi2g17730, Bradi3g04430, Bradi3g10815, Bradi4g27840
